CTP biosynthesis via salvage pathway in Alteribacter keqinensis

Class: Pyrimidine metabolism. Proteins placed by automatic annotation (unreviewed entries).

Sub-pathway: CTP from cytidine
Step 1 of 3: uridine/cytidine kinase (EC 2.7.1.48). Genes: udk (EBO34_02085, A0A3M7TT32)
  uridine + ATP = UMP + ADP + H(+) [RHEA:16825]
  cytidine + ATP = CMP + ADP + H(+) [RHEA:24674]
